One subsystem of Hypericibacter-adhaerens (paromita98/RECONSTRUCTION-OF-GENOME-SCALE-METABOLIC-MODEL), a genome-scale metabolic model of Hypericibacter adhaerens: 8 reactions and 5 genes.

reaction | equation | compartment | EC | gene rule | PMID
L-Aspartate:2-oxoglutarate aminotransferase | 2-Oxoglutarate + L-Aspartate ⇌ L-Glutamate + Oxaloacetate | cytosol | 2.6.1.1 | NZ_CP042582_1_1110880_1112058 or NZ_CP042582_1_1936858_1938024 or NZ_CP042582_1_2632796_2633956 | -
L-Phenylalanine:2-oxoglutarate aminotransferase | 2-Oxoglutarate + L-Phenylalanine ⇌ L-Glutamate + Phenylpyruvate | cytosol | 2.6.1.1, 2.6.1.57, 2.6.1.27 | NZ_CP042582_1_1110883_1112049 or NZ_CP042582_1_1936858_1938024 or NZ_CP042582_1_2632796_2633956 | -
L-Tyrosine:2-oxoglutarate aminotransferase | 2-Oxoglutarate + L-Tyrosine ⇌ L-Glutamate + p-hydroxyphenylpyruvate | cytosol | 2.6.1.1 | NZ_CP042582_1_1110880_1112058 or NZ_CP042582_1_1936858_1938024 or NZ_CP042582_1_2632796_2633956 | -
L-Cysteine:2-oxoglutarate aminotransferase | 2-Oxoglutarate + L-Cysteine ⇌ L-Glutamate + Mercaptopyruvate | cytosol | 2.6.1.1 | NZ_CP042582_1_1110880_1112058 or NZ_CP042582_1_1936858_1938024 or NZ_CP042582_1_2632796_2633956 | -
L-Cysteate:2-oxoglutarate aminotransferase | 2-Oxoglutarate + L-Cysteate ⇌ L-Glutamate + 3-Sulfopyruvate | cytosol | 2.6.1.1 | NZ_CP042582_1_1110880_1112058 or NZ_CP042582_1_1936858_1938024 or NZ_CP042582_1_2632796_2633956 | -
3-Sulfino-L-alanine:2-oxoglutarate aminotransferase | 2-Oxoglutarate + 3-Sulfinoalanine ⇌ L-Glutamate + 3-Sulfinopyruvate | cytosol | 2.6.1.1 | NZ_CP042582_1_1110880_1112058 or NZ_CP042582_1_1936858_1938024 or NZ_CP042582_1_2632796_2633956 | -
L-erythro-4-Hydroxyglutamate:2-oxoglutarate aminotransferase | 2-Oxoglutarate + (2S,4R)-2-amino-4-hydroxypentanedioate ⇌ L-Glutamate + (2R)-2-hydroxy-4-oxopentanedioate | cytosol | 2.6.1.1 | NZ_CP042582_1_1110880_1112058 or NZ_CP042582_1_1936858_1938024 or NZ_CP042582_1_2632796_2633956 | -
L-Aspartate ammonia-lyase | L-Aspartate → NH3 + Fumarate | cytosol | 4.3.1.1 | NZ_CP042582_1_1360996_1359605 | -

Subsystem: L-glutamate degradation II